One subsystem of Gut microbiome atlas model msp_1076, a genome-scale metabolic model of unclassified Bilophila (metagenomic species pangenome msp_1076): 20 reactions.
The model file names no subsystems; reactions are grouped by the subsystem or pathway that their identifiers have in BiGG, VMH, KEGG or MetaCyc, so a group may be only a fragment of its pathway.

- Acetyl-CoA + L-Serine -> CoA + O-Acetyl-L-serine in the cytosol. serine O-acetyltransferase (EC 2.3.1.30), no gene assigned.
- L-Serine <-> H2O + Dehydroalanine in the cytosol. L-Serine hydro-lyase (deaminating) (EC 4.3.1.17), no gene assigned.
- H2O + L-Cysteine -> NH3 + Pyruvate + H2S in the cytosol. L-Cysteine L-homocysteine-lyase (deaminating) (EC 4.1.99.1, 4.4.1.1, 4.4.1.8), no gene assigned.
- H2O + L-Cystine <-> NH3 + Pyruvate + Thiocysteine in the cytosol. L-Cystine Lysteine-lyase (deaminating) (EC 4.4.1.1, 4.4.1.8), no gene assigned.
- H2S + O-Acetyl-L-homoserine -> Acetate + H+ + Homocysteine in the cytosol. O-Acetyl-L-homoserine acetate-lyase (adding methanethiol) (EC 2.5.1.49, 4.2.99.8, 4.2.99.10), no gene assigned.
- Adenosine + Homocysteine -> H2O + S-Adenosyl-homocysteine in the cytosol. S-Adenosyl-L-homocysteine hydrolase (EC 3.3.1.1), no gene assigned.
- H2O + S-Adenosyl-homocysteine <-> Adenine + S-Ribosylhomocysteine in the cytosol. S-Adenosyl-L-homocysteine homocysteinylribohydrolase (EC 3.2.2.9), no gene assigned.
- H2O + 5-Methylthioadenosine <-> Adenine + 5-Methylthio-D-ribose in the cytosol. Methylthioadenosine methylthioribohydrolase (EC 3.2.2.16, 3.2.2.9), no gene assigned.
- Phosphate + H+ + 5-Methylthioadenosine <-> Adenine + methylthioribose-1-phosphate in the cytosol. 5'-Methylthioadenosine:orthophosphate (EC 2.4.2.28), no gene assigned.
- methylthioribose-1-phosphate <-> methylthioribulose-1-phosphate in the cytosol. 5-Methylthio-5-deoxy-D-ribose-1-phosphate ketol-isomerase (EC 5.3.1.23), no gene assigned.
- methylthioribulose-1-phosphate -> H2O + 2,3-diketo5-methylthio-1-phosphopentane in the cytosol. S-Methyl-5-thio-D-ribulose-1-phosphate hydro-lyase (EC 4.2.1.109), no gene assigned.
- 5-Methyltetrahydrofolate + Homocysteine -> L-Methionine + Tetrahydrofolate in the cytosol. 5-Methyltetrahydrofolate:L-homocysteine S-methyltransferase (EC 2.1.1.13, 2.1.1.14), no gene assigned.
- H2O + ATP + L-Methionine <-> Phosphate + PPi + S-Adenosyl-L-methionine in the cytosol. ATP:L-methione S-adenosyltransferase (EC 2.5.1.6), no gene assigned.
- S-Adenosyl-L-methionine + H+ -> CO2 + S-Adenosylmethioninamine in the cytosol. S-Adenosyl-L-methionine carboxy-lyase (EC 4.1.1.50), no gene assigned.
- Putrescine + S-Adenosylmethioninamine -> H+ + 5-Methylthioadenosine + Spermidine in the cytosol. S-Adenosylmethioninamine:putrescine 3-aminopropyltransferase (EC 2.5.1.16), no gene assigned.
- S-Adenosyl-L-methionine + DNA cytosine -> S-Adenosyl-homocysteine + H+ + DNA 5-methylcytosine in the cytosol. S-Adenosyl-L-methionine:DNA (cytosine-5-)-methyltransferase (EC 2.1.1.37), no gene assigned.
- 5-Methyltetrahydropteroyltri-L-glutamate + Homocysteine -> L-Methionine + Tetrahydropteroyltri-L-glutamate in the cytosol. 5-Methyltetrahydropteroyltri-L-glutamate:L-homocysteine (EC 2.1.1.14), no gene assigned.
- Acetyl-CoA + L-Homoserine -> CoA + O-Acetyl-L-homoserine in the cytosol. Acetyl-CoA:L-homoserine O-acetyltransferase (EC 2.3.1.31), no gene assigned.
- H2S2O3 + O-Acetyl-L-homoserine + trdrd -> Acetate + Sulfite + Homocysteine + trdox in the cytosol. O-Acetyl-L-homoserine acetate-lyase (adding methanethiol) (EC 2.5.1.49), no gene assigned.
- Succinyl-CoA + L-Homoserine -> CoA + O-Succinyl-L-homoserine in the cytosol. Succinyl-CoA:L-homoserine O-succinyltransferase (EC 2.3.1.46), no gene assigned.

Subsystem: Cysteine and methionine metabolism